Regulon: Manes.14G086500 targets
Species: Manihot esculenta
Database: PlantRegMap
Method: promoter scan with the factor's binding motif, no further support

Genes with the motif in their promoter (883):
Manes.05G008900, Manes.15G059800, Manes.15G108500, Manes.04G096500, Manes.04G046000, Manes.09G026500, Manes.18G043600, Manes.06G150900, Manes.14G124000, Manes.11G043300, Manes.08G027000, Manes.06G044100, Manes.05G051000, Manes.11G145800, Manes.08G075400, Manes.12G092300, Manes.16G013200, Manes.01G127300, Manes.17G073500, Manes.08G153200, Manes.10G107000, Manes.S057800, Manes.17G058600, Manes.07G030600, Manes.16G065100,
Manes.07G120800, Manes.12G119100, Manes.18G056400, Manes.03G163200, Manes.02G067200, Manes.02G123900, Manes.02G133100, Manes.18G057400, Manes.05G058100, Manes.03G136400, Manes.17G039600, Manes.13G061000, Manes.15G176500, Manes.03G170100, Manes.01G214000, Manes.12G089900, Manes.06G046900, Manes.12G045900, Manes.12G103100, Manes.12G099800, Manes.14G059300, Manes.11G098400, Manes.04G055300, Manes.12G035600, Manes.05G084200,
Manes.13G125100, Manes.15G118500, Manes.12G012200, Manes.17G014000, Manes.05G048800, Manes.05G044100, Manes.08G087400, Manes.02G168800, Manes.07G125400, Manes.18G032200, Manes.02G126400, Manes.16G115700, Manes.11G061100, Manes.09G134600, Manes.11G031800, Manes.05G080200, Manes.12G136700, Manes.05G088900, Manes.01G164000, Manes.16G135100, Manes.S053700, Manes.05G037500, Manes.03G088400, Manes.06G099300, Manes.11G004100,
Manes.02G193800, Manes.01G259900, Manes.11G162600, Manes.14G023500, Manes.13G116900, Manes.17G031100, Manes.11G013500, Manes.08G037000, Manes.09G181800, Manes.18G058200, Manes.12G139900, Manes.02G035000, Manes.05G062400, Manes.18G093400, Manes.18G084100, Manes.15G044800, Manes.16G128500, Manes.03G027600, Manes.12G109200, Manes.16G023800, Manes.05G201700, Manes.02G002400, Manes.04G101200, Manes.05G076400, Manes.04G040100,
Manes.02G172300, Manes.11G019100, Manes.09G089000, Manes.06G071400, Manes.08G090300, Manes.14G002200, Manes.01G126700, Manes.02G090100, Manes.05G053500, Manes.15G015900, Manes.13G016200, Manes.12G120100, Manes.15G000900, Manes.14G034000, Manes.02G191100, Manes.11G006400, Manes.03G191400, Manes.07G082700, Manes.08G058300, Manes.09G099100, Manes.17G003700, Manes.02G181000, Manes.13G148600, Manes.02G021900, Manes.17G012900,
Manes.04G076000, Manes.01G274100, Manes.18G052100, Manes.07G035200, Manes.18G104300, Manes.10G041500, Manes.01G231200, Manes.10G150200, Manes.15G063500, Manes.06G047200, Manes.18G056800, Manes.05G080600, Manes.05G065300, Manes.10G134200, Manes.07G047100, Manes.09G092900, Manes.09G106500, Manes.03G046500, Manes.10G140400, Manes.02G042400, Manes.14G122100, Manes.16G088200, Manes.15G060500, Manes.10G064200, Manes.05G206400,
Manes.S105200, Manes.12G057200, Manes.01G266800, Manes.12G118700, Manes.09G108200, Manes.08G047400, Manes.09G158200, Manes.09G065200, Manes.08G138300, Manes.13G142500, Manes.05G204500, Manes.10G128000, Manes.07G060200, Manes.05G058800, Manes.12G076300, Manes.17G100500, Manes.16G048300, Manes.11G091900, Manes.06G005200, Manes.12G023500, Manes.09G031300, Manes.08G164300, Manes.04G105000, Manes.11G156800, Manes.05G141100,
Manes.14G044800, Manes.18G094100, Manes.05G166100, Manes.15G188600, Manes.01G260500, Manes.01G169400, Manes.01G261200, Manes.01G113600, Manes.06G080600, Manes.09G114000, Manes.15G153600, Manes.05G128700, Manes.02G217400, Manes.04G067900, Manes.14G034100, Manes.12G042300, Manes.18G020200, Manes.11G143400, Manes.06G022300, Manes.16G042500, Manes.14G044600, Manes.04G080900, Manes.01G199900, Manes.05G143800, Manes.11G117200,
Manes.08G049400, Manes.13G066800, Manes.15G038100, Manes.04G059700, Manes.04G081800, Manes.01G146900, Manes.13G105000, Manes.12G150900, Manes.16G109700, Manes.05G140300, Manes.17G042400, Manes.03G141300, Manes.08G135800, Manes.03G006000, Manes.14G035000, Manes.11G090300, Manes.04G145000, Manes.12G012400, Manes.S014200, Manes.04G034300, Manes.03G079800, Manes.04G121400, Manes.14G037900, Manes.16G014700, Manes.01G248600,
Manes.11G006800, Manes.04G046500, Manes.11G145600, Manes.03G209300, Manes.04G032600, Manes.09G164400, Manes.03G111400, Manes.18G054400, Manes.13G148400, Manes.13G082600, Manes.13G150800, Manes.05G038100, Manes.S012300, Manes.16G021700, Manes.01G012000, Manes.03G133100, Manes.05G050100, Manes.12G055300, Manes.06G025300, Manes.01G040500, Manes.02G023800, Manes.18G007200, Manes.09G179100, Manes.15G012400, Manes.03G089600,
Manes.02G082200, Manes.17G056600, Manes.01G248700, Manes.10G055300, Manes.05G075800, Manes.03G208400, Manes.18G099300, Manes.07G059500, Manes.14G021100, Manes.11G050700, Manes.05G027400, Manes.02G055200, Manes.08G092000, Manes.18G034200, Manes.13G021700, Manes.12G125700, Manes.04G030400, Manes.12G127400, Manes.04G108200, Manes.10G125700, Manes.04G011500, Manes.08G089300, Manes.16G093200, Manes.S034200, Manes.15G072500,
Manes.12G073400, Manes.04G150000, Manes.16G038900, Manes.10G007200, Manes.18G041300, Manes.02G013200, Manes.07G087800, Manes.01G269700, Manes.05G113800, Manes.07G068800, Manes.02G199100, Manes.17G013600, Manes.15G189600, Manes.05G182800, Manes.03G048100, Manes.03G047700, Manes.07G064000, Manes.15G135000, Manes.09G030600, Manes.09G140200, Manes.12G092600, Manes.07G089100, Manes.03G194500, Manes.02G152000, Manes.07G048300,
Manes.04G020300, Manes.05G058700, Manes.06G047600, Manes.16G043900, Manes.12G113300, Manes.17G082100, Manes.10G112700, Manes.03G087700, Manes.15G166000, Manes.15G186400, Manes.14G130300, Manes.09G159300, Manes.08G121300, Manes.09G061400, Manes.06G084000, Manes.14G092300, Manes.05G180700, Manes.11G120500, Manes.08G174200, Manes.16G008700, Manes.06G086400, Manes.S058500, Manes.15G031300, Manes.03G129300, Manes.03G201100,
Manes.05G164200, Manes.16G124700, Manes.12G118400, Manes.18G054800, Manes.04G113200, Manes.14G061500, Manes.01G103900, Manes.11G031300, Manes.01G118900, Manes.12G020600, Manes.03G172300, Manes.17G008600, Manes.08G001100, Manes.12G019100, Manes.15G147400, Manes.03G160100, Manes.18G129000, Manes.S091900, Manes.16G072800, Manes.16G077600, Manes.12G114000, Manes.18G140900, Manes.02G171300, Manes.15G125100, Manes.14G019100,
Manes.14G082800, Manes.01G271600, Manes.12G035800, Manes.09G129500, Manes.11G010900, Manes.01G164100, Manes.01G115600, Manes.01G127600, Manes.05G196100, Manes.14G024400, Manes.07G107600, Manes.01G007000, Manes.02G018800, Manes.14G057200, Manes.02G062700, Manes.17G045400, Manes.14G134600, Manes.02G010200, Manes.09G031800, Manes.13G034800, Manes.01G204900, Manes.16G104000, Manes.01G253600, Manes.11G117000, Manes.15G075400,
Manes.09G050700, Manes.01G015700, Manes.13G054600, Manes.14G170800, Manes.01G246900, Manes.02G028600, Manes.08G119500, Manes.02G154100, Manes.05G152500, Manes.09G000700, Manes.01G107600, Manes.14G049200, Manes.17G048400, Manes.08G124500, Manes.05G054800, Manes.02G090300, Manes.04G043700, Manes.04G081900, Manes.17G024000, Manes.03G040500, Manes.02G025700, Manes.04G020500, Manes.18G109200, Manes.15G082800, Manes.07G000700,
Manes.02G139100, Manes.11G047600, Manes.17G039000, Manes.16G014600, Manes.07G134600, Manes.13G100100, Manes.11G082200, Manes.18G065200, Manes.15G030100, Manes.01G190400, Manes.06G173900, Manes.03G095500, Manes.02G032600, Manes.09G173200, Manes.05G098200, Manes.04G110500, Manes.15G177100, Manes.08G168100, Manes.12G010600, Manes.12G097900, Manes.03G114000, Manes.11G114200, Manes.16G041000, Manes.04G141000, Manes.08G155900,
Manes.02G213300, Manes.05G154900, Manes.15G172200, Manes.02G196900, Manes.15G055700, Manes.17G040200, Manes.03G164600, Manes.09G121800, Manes.07G132800, Manes.14G115400, Manes.15G122700, Manes.03G083400, Manes.06G038700, Manes.14G138700, Manes.18G116700, Manes.04G110600, Manes.11G016100, Manes.16G115300, Manes.11G026200, Manes.03G155500, Manes.12G137800, Manes.18G076900, Manes.08G093000, Manes.S111600, Manes.09G137100,
Manes.09G083400, Manes.01G109400, Manes.13G131500, Manes.06G093400, Manes.01G140300, Manes.01G184300, Manes.08G118700, Manes.11G088400, Manes.17G040600, Manes.13G136300, Manes.15G145100, Manes.07G026100, Manes.03G126000, Manes.11G108500, Manes.02G202300, Manes.07G033200, Manes.12G007600, Manes.01G125100, Manes.07G110200, Manes.14G096200, Manes.14G131300, Manes.17G092200, Manes.03G113100, Manes.06G020200, Manes.12G015700,
Manes.06G172200, Manes.17G019800, Manes.01G016900, Manes.02G115400, Manes.14G114500, Manes.06G103200, Manes.15G101200, Manes.14G017100, Manes.18G058400, Manes.04G017300, Manes.18G021800, Manes.04G045100, Manes.07G024800, Manes.05G160200, Manes.16G023200, Manes.10G071300, Manes.12G001200, Manes.01G236000, Manes.01G102000, Manes.01G228500, Manes.13G001700, Manes.03G199300, Manes.08G067700, Manes.15G155200, Manes.10G019800,
Manes.16G014300, Manes.14G093000, Manes.16G051000, Manes.11G003200, Manes.08G094200, Manes.14G106400, Manes.16G090600, Manes.01G007100, Manes.02G067300, Manes.14G149900, Manes.14G133300, Manes.05G148800, Manes.17G084600, Manes.02G027700, Manes.16G082800, Manes.09G027100, Manes.03G145700, Manes.01G183600, Manes.07G135000, Manes.14G141800, Manes.14G000400, Manes.08G065200, Manes.18G026200, Manes.15G072400, Manes.14G046400,
Manes.06G112500, Manes.01G003200, Manes.01G162900, Manes.12G026600, Manes.17G066400, Manes.05G179900, Manes.01G149100, Manes.17G044600, Manes.04G004200, Manes.10G053900, Manes.05G084700, Manes.15G164000, Manes.10G070900, Manes.01G027100, Manes.18G049500, Manes.10G134400, Manes.14G073800, Manes.18G030400, Manes.13G040700, Manes.03G077800, Manes.S031600, Manes.03G120400, Manes.01G217200, Manes.04G016500, Manes.09G048400,
Manes.15G096800, Manes.18G054200, Manes.17G042300, Manes.08G081300, Manes.05G147000, Manes.11G059400, Manes.13G079300, Manes.07G072800, Manes.05G034700, Manes.01G142400, Manes.S051300, Manes.08G021500, Manes.03G125200, Manes.06G156300, Manes.03G157300, Manes.06G148700, Manes.02G028100, Manes.16G052500, Manes.13G144400, Manes.04G068900, Manes.09G156200, Manes.05G038000, Manes.06G176000, Manes.11G165200, Manes.S072900,
Manes.02G207500, Manes.01G019500, Manes.15G022800, Manes.15G169100, Manes.06G043400, Manes.13G051300, Manes.05G147500, Manes.S099400, Manes.12G034700, Manes.04G017800, Manes.10G097900, Manes.18G074700, Manes.03G088000, Manes.06G123200, Manes.10G017800, Manes.14G037000, Manes.09G010100, Manes.02G162800, Manes.15G164400, Manes.01G221700, Manes.08G075500, Manes.02G103300, Manes.03G158100, Manes.08G041400, Manes.04G028300,
Manes.S011300, Manes.16G122800, Manes.16G030400, Manes.15G111300, Manes.02G040400, Manes.12G016600, Manes.09G095700, Manes.05G003700, Manes.10G145100, Manes.04G080700, Manes.05G179000, Manes.06G007400, Manes.03G034600, Manes.16G024700, Manes.08G120400, Manes.05G157500, Manes.10G117200, Manes.07G099300, Manes.02G217300, Manes.03G140900, Manes.16G098000, Manes.18G093600, Manes.15G141400, Manes.04G045000, Manes.18G008600,
Manes.01G133400, Manes.03G212500, Manes.09G039400, Manes.11G107000, Manes.12G122300, Manes.06G114000, Manes.07G127900, Manes.08G002700, Manes.01G219000, Manes.17G035500, Manes.14G015000, Manes.S079000, Manes.08G148000, Manes.04G025800, Manes.15G174000, Manes.16G108500, Manes.02G161100, Manes.08G139200, Manes.08G099500, Manes.17G112000, Manes.12G148300, Manes.02G103200, Manes.17G077100, Manes.13G082700, Manes.17G114300,
Manes.03G011200, Manes.08G015100, Manes.03G090200, Manes.11G110300, Manes.05G084300, Manes.04G143300, Manes.01G099400, Manes.15G078200, Manes.12G022000, Manes.07G006000, Manes.08G094800, Manes.03G045600, Manes.15G022600, Manes.13G037400, Manes.15G155600, Manes.03G165500, Manes.12G023400, Manes.10G019700, Manes.04G026400, Manes.14G126600, Manes.15G108200, Manes.03G202300, Manes.02G096700, Manes.11G022500, Manes.05G099400,
Manes.08G134500, Manes.15G104200, Manes.12G119000, Manes.16G021900, Manes.09G035200, Manes.S047500, Manes.09G142000, Manes.06G150100, Manes.06G166300, Manes.06G164600, Manes.09G171900, Manes.05G130400, Manes.01G218600, Manes.06G065700, Manes.05G076100, Manes.02G055900, Manes.02G208700, Manes.02G076600, Manes.01G012500, Manes.04G080600, Manes.04G136100, Manes.10G020400, Manes.01G214300, Manes.05G006800, Manes.17G107100,
Manes.03G005800, Manes.05G183400, Manes.01G190000, Manes.10G070400, Manes.02G096100, Manes.18G065700, Manes.14G083200, Manes.12G152300, Manes.14G066400, Manes.10G098700, Manes.S031300, Manes.08G081500, Manes.13G005500, Manes.15G145900, Manes.02G159000, Manes.03G064600, Manes.15G089900, Manes.08G167300, Manes.13G049800, Manes.04G021000, Manes.12G102000, Manes.06G035100, Manes.18G072100, Manes.12G113000, Manes.07G064100,
Manes.12G003100, Manes.10G138900, Manes.14G076200, Manes.01G086000, Manes.09G093800, Manes.15G054500, Manes.05G202300, Manes.12G106800, Manes.14G127300, Manes.09G062000, Manes.01G010600, Manes.08G168000, Manes.02G036300, Manes.04G111000, Manes.01G180600, Manes.14G081500, Manes.12G082600, Manes.01G135400, Manes.06G177800, Manes.01G104100, Manes.01G011900, Manes.06G109500, Manes.10G051200, Manes.06G086000, Manes.13G051500,
Manes.04G073200, Manes.10G150900, Manes.13G081300, Manes.09G138200, Manes.16G001800, Manes.02G210900, Manes.04G134000, Manes.04G102200, Manes.04G022100, Manes.09G136800, Manes.01G100300, Manes.01G090500, Manes.16G119800, Manes.02G169900, Manes.05G052800, Manes.03G089700, Manes.16G110600, Manes.13G013300, Manes.03G064400, Manes.S106100, Manes.04G127300, Manes.02G023600, Manes.10G011900, Manes.02G160000, Manes.08G133500,
Manes.05G202900, Manes.03G165400, Manes.S073000, Manes.03G037800, Manes.12G049000, Manes.05G156500, Manes.15G117100, Manes.18G018800, Manes.08G093700, Manes.06G025000, Manes.12G156400, Manes.08G033900, Manes.14G105600, Manes.01G133300, Manes.13G070100, Manes.09G115600, Manes.12G043200, Manes.17G049300, Manes.18G138900, Manes.01G071300, Manes.12G148200, Manes.09G010900, Manes.18G020100, Manes.03G020000, Manes.05G088000,
Manes.13G131200, Manes.03G110500, Manes.01G218500, Manes.02G123700, Manes.08G085700, Manes.11G090700, Manes.06G086100, Manes.14G059600, Manes.16G062400, Manes.05G008700, Manes.14G039300, Manes.07G077000, Manes.01G230500, Manes.02G010500, Manes.14G006100, Manes.12G149700, Manes.12G112100, Manes.04G138400, Manes.09G042100, Manes.10G045800, Manes.06G007100, Manes.09G144900, Manes.08G051800, Manes.03G111300, Manes.06G147600,
Manes.15G150900, Manes.01G157600, Manes.10G039200, Manes.08G037100, Manes.01G187600, Manes.04G151200, Manes.06G050100, Manes.02G142400, Manes.03G055200, Manes.17G041500, Manes.01G098700, Manes.05G049900, Manes.05G077000, Manes.01G194900, Manes.12G048100, Manes.10G087200, Manes.04G111600, Manes.14G087900, Manes.13G027500, Manes.06G010500, Manes.01G035000, Manes.08G136700, Manes.03G098100, Manes.03G197300, Manes.06G088600,
Manes.16G055400, Manes.15G029000, Manes.05G067800, Manes.04G081600, Manes.05G016200, Manes.05G064900, Manes.18G035200, Manes.16G087100, Manes.17G114400, Manes.12G091200, Manes.12G067800, Manes.15G089200, Manes.03G039700, Manes.15G135600, Manes.10G051300, Manes.06G072000, Manes.04G153700, Manes.02G196000, Manes.03G123800, Manes.02G093300, Manes.11G060100, Manes.14G063700, Manes.17G085000, Manes.18G064300, Manes.14G016800,
Manes.09G141700, Manes.03G061000, Manes.18G033200, Manes.10G150100, Manes.07G139000, Manes.07G084200, Manes.01G235400, Manes.12G044500
